L-histidine biosynthesis in Ureibacillus manganicus DSM 26584

Class: Amino-acid biosynthesis. Proteins placed by automatic annotation (unreviewed entries).

Sub-pathway: L-histidine from 5-phospho-alpha-D-ribose 1-diphosphate
Step 1 of 9: ATP phosphoribosyltransferase (EC 2.4.2.17). Genes: hisG (CD29_03375, A0A0A3I930)
  1-(5-phospho-beta-D-ribosyl)-ATP + diphosphate = 5-phospho-alpha-D-ribose 1-diphosphate + ATP [RHEA:18473]
Step 3 of 9: phosphoribosyl-AMP cyclohydrolase (EC 3.5.4.19); phosphoribosyl-ATP diphosphatase (EC 3.6.1.31). Genes: hisI (CD29_03400, A0A0A3I933)
  1-(5-phospho-beta-D-ribosyl)-5'-AMP + H2O = 1-(5-phospho-beta-D-ribosyl)-5-[(5-phospho-beta-D-ribosylamino)methylideneamino]imidazole-4-carboxamide [RHEA:20049]
  1-(5-phospho-beta-D-ribosyl)-ATP + H2O = 1-(5-phospho-beta-D-ribosyl)-5'-AMP + diphosphate + H(+) [RHEA:22828]
Step 5 of 9: imidazole glycerol-phosphate synthase (EC 4.3.2.10). Genes: hisF (CD29_03395, A0A0A3I5K5)
  5-[(5-phospho-1-deoxy-D-ribulos-1-ylimino)methylamino]-1-(5-phospho-beta-D-ribosyl)imidazole-4-carboxamide + L-glutamine = D-erythro-1-(imidazol-4-yl)glycerol 3-phosphate + 5-amino-1-(5-phospho-beta-D-ribosyl)imidazole-4-carboxamide + L-glutamate + H(+) [RHEA:24793]
Step 5 of 9: imidazole glycerol-phosphate synthase (EC 4.3.2.10); glutaminase (EC 3.5.1.2). Genes: hisH (CD29_03390, A0A0A3IB18)
  5-[(5-phospho-1-deoxy-D-ribulos-1-ylimino)methylamino]-1-(5-phospho-beta-D-ribosyl)imidazole-4-carboxamide + L-glutamine = D-erythro-1-(imidazol-4-yl)glycerol 3-phosphate + 5-amino-1-(5-phospho-beta-D-ribosyl)imidazole-4-carboxamide + L-glutamate + H(+) [RHEA:24793]
  L-glutamine + H2O = L-glutamate + NH4(+) [RHEA:15889]
Step 6 of 9: imidazoleglycerol-phosphate dehydratase (EC 4.2.1.19). Genes: hisB (CD29_03385, A0A0A3IYW4)
  D-erythro-1-(imidazol-4-yl)glycerol 3-phosphate = 3-(imidazol-4-yl)-2-oxopropyl phosphate + H2O [RHEA:11040]
Step 7 of 9: histidinol-phosphate transaminase (EC 2.6.1.9). Genes: hisC (CD29_05455, A0A0A3I7P6), hisC (CD29_06205, A0A0A3I956)
  L-histidinol phosphate + 2-oxoglutarate = 3-(imidazol-4-yl)-2-oxopropyl phosphate + L-glutamate [RHEA:23744]
Step 8 of 9: histidinol-phosphatase (EC 3.1.3.15). Genes: CD29_14770 (A0A0A3HY34), CD29_12725 (A0A0A3HZJ0)
  L-histidinol phosphate + H2O = L-histidinol + phosphate [RHEA:14465]
Step 9 of 9: histidinol dehydrogenase (EC 1.1.1.23). Genes: hisD (CD29_03380, A0A0A3I5D5)
  L-histidinol + 2 NAD(+) + H2O = L-histidine + 2 NADH + 3 H(+) [RHEA:20641]

Not placed at a step:
Other members. Genes: hisZ (CD29_03370, A0A0A3I5K1)
